RNA processing > RNA splicing > U2-type-intron-specific major spliceosome > U2 small nuclear ribonucleoprotein particle (snRNP) > U2AF pre-RNA splicing auxiliary factor complex > large subunit
Chondrus crispus, MapMan bin assignment (Mercator4 X4, Ensembl Plants 39)

Identifier: 16.4.1.2.11.1
Parent bin: RNA processing > RNA splicing > U2-type-intron-specific major spliceosome > U2 small nuclear ribonucleoprotein particle (snRNP) > U2AF pre-RNA splicing auxiliary factor complex

Genes assigned to this bin (1):
- CHC_T00010332001 (U2 snRNP auxiliary factor large subunit, putative)
